Coenzyme A biosynthesis in Protaetiibacter larvae

Class: Cofactor biosynthesis. Proteins placed by automatic annotation (unreviewed entries).

Sub-pathway: CoA from (R)-pantothenate
Step 1 of 5: pantothenate kinase (EC 2.7.1.33). Genes: coaA (FLP23_04160, A0A5C1Y661)
  (R)-pantothenate + ATP = (R)-4'-phosphopantothenate + ADP + H(+) [RHEA:16373]
Step 3 of 5: phosphopantothenoylcysteine decarboxylase (EC 4.1.1.36); phosphopantothenate--cysteine ligase (CTP) (EC 6.3.2.5). Genes: coaBC (FLP23_08915, A0A5C1YB86)
  N-[(R)-4-phosphopantothenoyl]-L-cysteine + H(+) = (R)-4'-phosphopantetheine + CO2 [RHEA:16793]
  (R)-4'-phosphopantothenate + L-cysteine + CTP = N-[(R)-4-phosphopantothenoyl]-L-cysteine + CMP + diphosphate + H(+) [RHEA:19397]
Step 4 of 5: pantetheine-phosphate adenylyltransferase (EC 2.7.7.3). Genes: coaD (FLP23_11805, A0A5C1YCM0)
  (R)-4'-phosphopantetheine + ATP + H(+) = 3'-dephospho-CoA + diphosphate [RHEA:19801]
Step 5 of 5: dephospho-CoA kinase (EC 2.7.1.24). Genes: coaE (FLP23_08755, A0A5C1YB58)
  3'-dephospho-CoA + ATP = ADP + CoA + H(+) [RHEA:18245]
